Siroheme biosynthesis in Spirosoma terrae

Class: Porphyrin-containing compound metabolism. Proteins placed by automatic annotation (unreviewed entries).

Sub-pathway: sirohydrochlorin from precorrin-2
Step 1 of 1: precorrin-2 dehydrogenase (EC 1.3.1.76). Genes: GK108_06215 (A0A6L9L513)
  precorrin-2 + NAD(+) = sirohydrochlorin + NADH + 2 H(+) [RHEA:15613]
